Pyruvate oxidation in Superficieibacter HKU1

Genome GCF_029319185.1 (Gammaproteobacteria); 7 of 10 orthologous groups present.

- AceF, Pyruvate/2-oxoglutarate dehydrogenase complex, dihydrolipoamide acyltransferase (E2) component (COG0508; EC 2.3.1.12): P0H77_RS04745 (WP_276163803.1, 635 aa), P0H77_RS07670 (WP_276164298.1, 406 aa)
- PorA, Pyruvate:ferredoxin oxidoreductase or related 2-oxoacid:ferredoxin oxidoreductase, alpha subunit (COG0674; EC 1.2.7.1): P0H77_RS10545 (WP_276164838.1, 1174 aa)
- PorB, Pyruvate:ferredoxin oxidoreductase or related 2-oxoacid:ferredoxin oxidoreductase, beta subunit (COG1013; EC 1.2.7.1): P0H77_RS10545 (WP_276164838.1, 1174 aa)
- PorG, Pyruvate:ferredoxin oxidoreductase or related 2-oxoacid:ferredoxin oxidoreductase, gamma subunit (COG1014; EC 1.2.7.1): P0H77_RS10545 (WP_276164838.1, 1174 aa)
- PorD, Pyruvate:ferredoxin oxidoreductase or related 2-oxoacid:ferredoxin oxidoreductase, delta subunit (COG1144; EC 1.2.7.1): P0H77_RS08035 (WP_276164356.1, 316 aa)
- PflD, Pyruvate-formate lyase (COG1882; EC 2.3.1.54): P0H77_RS08615 (WP_276164480.1, 760 aa), P0H77_RS09140 (WP_276164570.1, 760 aa), P0H77_RS17605 (WP_276158578.1, 847 aa), P0H77_RS19645 (WP_276158887.1, 764 aa), P0H77_RS22245 (WP_276159679.1, 765 aa), P0H77_RS22835 (WP_276160286.1, 881 aa)
- AceE, Pyruvate dehydrogenase complex, dehydrogenase (E1) component (COG2609; EC 1.2.4.1): P0H77_RS04740 (WP_276163802.1, 887 aa)
Not found in this genome: AcoB (COG0022), AcoA (COG1071), PDC1 (COG3961)
